One subsystem of 1588748.4 (emmamglass/ProbioticsAndWomensHealth), a genome-scale metabolic model of Megasphaera hutchinsoni: 7 reactions and 8 genes.
The model file names no subsystems; reactions are grouped by the subsystem or pathway that their identifiers have in BiGG, VMH, KEGG or MetaCyc, so a group may be only a fragment of its pathway.
The model names genes by KEGG entries, such as rto:RTO_28260. These are probably homologs, not this organism's own genes.

- Succinate + Q ⇌ Fumarate + QH2 in the cytosol. Complex_II (EC 1.3.5.1), encoded by rto:RTO_28260 or rgn:RGna_11355.
- L-Malate ⇌ H2O + Fumarate in the cytosol. Fumarate Hydratase (EC 4.2.1.2), encoded by med:MELS_1632.
- ATP + Pyruvate + H2CO3 → ADP + Phosphate + Oxaloacetate + H+ in the cytosol. Pyruvic Carboxylase (EC 6.4.1.1), encoded by med:MELS_0013 or rci:RCIX749.
- Oxaloacetate + H2O + Acetyl-CoA → Citrate + CoA + H+ in the cytosol. Citrate Synthase (EC 2.3.3.1, 2.3.3.16, 2.3.3.3), encoded by meg:DKB62_06590.
- Citrate ⇌ H2O + cis-Aconitate in the cytosol. Aconitate Hydratase (EC 4.2.1.3, 4.2.1.4), encoded by meg:DKB62_06585.
- cis-Aconitate + H2O ⇌ Isocitrate in the cytosol. Aconitate Hydratase, Cytoplasmic, Putative / Citrate Hydro-Lyase/Aconitase, Putative (EC 4.2.1.3), encoded by meg:DKB62_06585.
- NAD + Isocitrate → NADH + CO2 + 2-Oxoglutarate in the cytosol. Isocitrate dehydrogenase (NAD+) (EC 1.1.1.286, 1.1.1.41), encoded by med:MELS_0492.

Subsystem: Citrate cycle (TCA cycle)